L-serine biosynthesis in Clytia hemisphaerica

Class: Amino-acid biosynthesis. Proteins placed by automatic annotation (unreviewed entries).

Sub-pathway: L-serine from 3-phospho-D-glycerate
Step 2 of 3: phosphoserine transaminase (EC 2.6.1.52). Genes: CLYHEMG006556 (A0A7M5V5T1)
  O-phospho-L-serine + 2-oxoglutarate = 3-phosphooxypyruvate + L-glutamate [RHEA:14329]
  4-(phosphooxy)-L-threonine + 2-oxoglutarate = (R)-3-hydroxy-2-oxo-4-phosphooxybutanoate + L-glutamate [RHEA:16573]
